N-acetylmuramate degradation in Rhodophyticola porphyridii

Class: Amino-sugar metabolism. Proteins placed by automatic annotation (unreviewed entries).

Member: N-acetylmuramic acid 6-phosphate etherase (EC 4.2.1.126). Genes: murQ (D9R08_14310, A0A3L9Y5S6)
  N-acetyl-D-muramate 6-phosphate + H2O = N-acetyl-D-glucosamine 6-phosphate + (R)-lactate [RHEA:26410]
